# Mismatch repair - Methanosarcina sp. WH1
KEGG pathway mef03430
Organism: Methanosarcina sp. WH1 (Prokaryotes > Archaea > Methanobacteriota > Methanosarcina)
Projected from a reference pathway through KEGG orthologs, so not all of it need apply to this organism.
Class: Genetic Information Processing > Replication and repair

## Genes
  MSWH1_0331: DNA mismatch repair protein MutS [K03555]
  MSWH1_3138: DNA mismatch repair protein [K07456]
  MSWH1_0330: DNA mismatch repair protein MutL [K03572]
  MSWH1_1590: ATP-dependent DNA helicase pcrA [K03657; EC 5.6.2.4]
  MSWH1_1450: Phosphoesterase [K07462; EC 3.1.-.-]
  MSWH1_1554: Single-stranded-DNA-specific exonuclease RecJ [K07462; EC 3.1.-.-]
  MSWH1_2584: Single-stranded-DNA-specific exonuclease RecJ [K07462; EC 3.1.-.-]
  MSWH1_3111: DNA polymerase sliding clamp protein PCNA [K04802]
  MSWH1_0017: Replication factor A (ssDNA-binding protein) [K07466]
  MSWH1_1448: ATP-dependent DNA ligase [K10747; EC 6.5.1.1, 6.5.1.6, 6.5.1.7]
